Organism: Streptomonospora nanhaiensis. Proteins placed by automatic annotation (unreviewed entries).

Sub-pathway: protein N(6)-(lipoyl)lysine from octanoyl-[acyl-carrier-protein]
Step 1 of 2: lipoyl(octanoyl) transferase (EC 2.3.1.181). Genes: lipB (HNR12_001256, A0A853BHV7)
  octanoyl-[ACP] + L-lysyl-[protein] = N(6)-octanoyl-L-lysyl-[protein] + holo-[ACP] + H(+) [RHEA:17665]
Step 2 of 2: lipoyl synthase (EC 2.8.1.8). Genes: lipA (HNR12_001257, A0A853BIZ0)
  [[Fe-S] cluster scaffold protein carrying a second [4Fe-4S](2+) cluster] + N(6)-octanoyl-L-lysyl-[protein] + 2 oxidized [2Fe-2S]-[ferredoxin] + 2 S-adenosyl-L-methionine + 4 H(+) = [[Fe-S] cluster scaffold protein] + N(6)-[(R)-dihydrolipoyl]-L-lysyl-[protein] + 4 Fe(3+) + 2 hydrogen sulfide + 2 5'-deoxyadenosine + 2 L-methionine + 2 reduced [2Fe-2S]-[ferredoxin] [RHEA:16585]

Pathway: protein lipoylation via endogenous pathway (protein modification) in Streptomonospora nanhaiensis.
